Organism: Rickettsia felis str. Pedreira. Proteins placed by automatic annotation (unreviewed entries).

Sub-pathway: L-homoserine from L-aspartate
Step 1 of 3: aspartate kinase (EC 2.7.2.4). Genes: RFEPED_1184 (A0A0F3MSZ5)
  L-aspartate + ATP = 4-phospho-L-aspartate + ADP [RHEA:23776]
Step 2 of 3: aspartate-semialdehyde dehydrogenase (EC 1.2.1.11). Genes: asd (RFEPED_0334, A0A0F3MQA5)
  L-aspartate 4-semialdehyde + phosphate + NADP(+) = 4-phospho-L-aspartate + NADPH + H(+) [RHEA:24284]

Pathway: L-methionine biosynthesis via de novo pathway (amino-acid biosynthesis) in Rickettsia felis str. Pedreira.
